Gut microbiome atlas model msp_1094: Glycolysis / Gluconeogenesis
Organism: unclassified Christensenellaceae-Catabacteriaceae (metagenomic species pangenome msp_1094)
13 reactions.
The model file names no subsystems; reactions are grouped by the subsystem or pathway that their identifiers have in BiGG, VMH, KEGG or MetaCyc, so a group may be only a fragment of its pathway.

1. ATP:oxaloacetate carboxy-lyase (transphosphorylating) (rxn00247), EC 4.1.1.49
   ATP + Oxaloacetate + H+ => ADP + CO2 + Phosphoenolpyruvate  (cytosol)

2. ATP:pyruvate O2-phosphotransferase (rxn00148), EC 2.7.1.40
   ADP + Phosphoenolpyruvate => ATP + Pyruvate  (cytosol)

3. pyruvate:thiamin diphosphate acetaldehydetransferase (rxn00011), EC 1.2.4.1, 2.2.1.6, 4.1.1.1
   Pyruvate + TPP + H+ => CO2 + 2-Hydroxyethyl-ThPP  (cytosol)

4. pyruvate:ferredoxin 2-oxidoreductase (CoA-acetylating) (rxn13974), EC 1.2.7.1
   CoA + Pyruvate + 2 Oxidizedferredoxin => CO2 + Acetyl-CoA + 2 H+ + 2 Reducedferredoxin  (cytosol)

5. Ethanol:NAD+ oxidoreductase (rxn00543), EC 1.1.1.1, 1.1.1.71
   NAD + Ethanol <=> NADH + H+ + Acetaldehyde  (cytosol)

6. Acetaldehyde:NAD+ oxidoreductase (rxn00506), EC 1.2.1.3, 1.2.1.5
   H2O + NAD + Acetaldehyde => NADH + Acetate + 2 H+  (cytosol)

7. alpha-D-Glucose 1-phosphate 1,6-phosphomutase (rxn00704), EC 5.4.2.2, 5.4.2.5
   Glucose-1-phosphate <=> D-glucose-6-phosphate  (cytosol)

8. alpha-D-Glucose 6-phosphate ketol-isomerase (rxn01977), EC 5.1.3.15, 5.3.1.9
   D-glucose-6-phosphate <=> beta-D-Glucose 6-phosphate  (cytosol)

9. beta-D-Glucose 6-phosphate ketol-isomerase (rxn02380), EC 5.3.1.9
   beta-D-Glucose 6-phosphate <=> D-fructose-6-phosphate  (cytosol)

10. D-Glyceraldehyde-3-phosphate ketol-isomerase (rxn00747), EC 5.3.1.1
   Glyceraldehyde3-phosphate <=> Glycerone-phosphate  (cytosol)

11. D-Glyceraldehyde-3-phosphate:NAD+ oxidoreductase(phosphorylating) (rxn00781), EC 1.2.1.12, 1.2.1.13, 1.2.1.59
   NAD + Phosphate + Glyceraldehyde3-phosphate <=> NADH + 1,3-Bisphospho-D-glycerate  (cytosol)

12. 2-Phospho-D-glycerate 2,3-phosphomutase (rxn01106), EC 5.4.2.1, 5.4.2.4
   2-Phospho-D-glycerate <=> 3-Phosphoglycerate  (cytosol)

13. alpha-D-Glucose 1-epimerase (rxn01171), EC 5.1.3.3
   D-Glucose <=> beta-D-Glucose  (cytosol)